Sesquiterpenoid and triterpenoid biosynthesis - Paenibacillus cellulosilyticus
KEGG pathway pcel00909
Organism: Paenibacillus cellulosilyticus (Prokaryotes > Bacteria > Bacilli > Paenibacillus)
The steps and any description are KEGG's general ones. This genome's genes are matched to them by orthology.
Class: Metabolism > Metabolism of terpenoids and polyketides

[Reactions]
  trans,trans-Farnesyl diphosphate => Presqualene diphosphate. 2 trans,trans-Farnesyl diphosphate <=> Diphosphate + Presqualene diphosphate (R00702, EC 2.5.1.21). Catalysed by farnesyl-diphosphate farnesyltransferase: HUB94_17500.
  Presqualene diphosphate => Squalene. Presqualene diphosphate + NADPH + H+ <=> Diphosphate + Squalene + NADP+ (R02872, EC 2.5.1.21). Catalysed by farnesyl-diphosphate farnesyltransferase: HUB94_17500.
